L-arginine biosynthesis in Salinibacillus xinjiangensis

Class: Amino-acid biosynthesis. Proteins placed by automatic annotation (unreviewed entries).

Sub-pathway: N(2)-acetyl-L-ornithine from L-glutamate
Step 1 of 4: amino-acid N-acetyltransferase (EC 2.3.1.1); glutamate N-acetyltransferase (EC 2.3.1.35). Genes: argJ (GH754_01240, A0A6G1X1S4)
  L-glutamate + acetyl-CoA = N-acetyl-L-glutamate + CoA + H(+) [RHEA:24292]
  N(2)-acetyl-L-ornithine + L-glutamate = N-acetyl-L-glutamate + L-ornithine [RHEA:15349]
Step 2 of 4: acetylglutamate kinase (EC 2.7.2.8). Genes: argB (GH754_01235, A0A6G1X230)
  N-acetyl-L-glutamate + ATP = N-acetyl-L-glutamyl 5-phosphate + ADP [RHEA:14629]
Step 3 of 4: N-acetyl-gamma-glutamyl-phosphate reductase (EC 1.2.1.38). Genes: argC (GH754_01245, A0A6G1X299)
  N-acetyl-L-glutamate 5-semialdehyde + phosphate + NADP(+) = N-acetyl-L-glutamyl 5-phosphate + NADPH + H(+) [RHEA:21588]

Sub-pathway: carbamoyl phosphate from bicarbonate
Step 1 of 1: carbamoyl-phosphate synthase (glutamine-hydrolyzing) (EC 6.3.5.5). Genes: carA (GH754_03875, A0A6G1X3I6), carA (GH754_18590, A0A6G1XBE9)
  hydrogencarbonate + L-glutamine + 2 ATP + H2O = carbamoyl phosphate + L-glutamate + 2 ADP + phosphate + 2 H(+) [RHEA:18633]
  L-glutamine + H2O = L-glutamate + NH4(+) [RHEA:15889]
Step 1 of 1: carbamoyl-phosphate synthase (glutamine-hydrolyzing) (EC 6.3.5.5); carbamoyl-phosphate synthase (ammonia) (EC 6.3.4.16). Genes: carB (GH754_03870, A0A6G1X3H9), carB (GH754_18585, A0A6G1XBI7)
  hydrogencarbonate + L-glutamine + 2 ATP + H2O = carbamoyl phosphate + L-glutamate + 2 ADP + phosphate + 2 H(+) [RHEA:18633]
  hydrogencarbonate + NH4(+) + 2 ATP = carbamoyl phosphate + 2 ADP + phosphate + 2 H(+) [RHEA:18029]

Sub-pathway: L-arginine from L-ornithine and carbamoyl phosphate
Step 2 of 3: argininosuccinate synthase (EC 6.3.4.5). Genes: argG (GH754_18600, A0A6G1XBH5)
  L-citrulline + L-aspartate + ATP = 2-(N(omega)-L-arginino)succinate + AMP + diphosphate + H(+) [RHEA:10932]
Step 3 of 3: argininosuccinate lyase (EC 4.3.2.1). Genes: argH (GH754_18595, A0A6G1XBV7)
  2-(N(omega)-L-arginino)succinate = fumarate + L-arginine [RHEA:24020]

Not placed at a step:
Other members. Genes: argR (GH754_09370, A0A6G1X6I7)
